Coenzyme A biosynthesis in Anaeromicropila populeti

Class: Cofactor biosynthesis. Proteins placed by automatic annotation (unreviewed entries).

Sub-pathway: CoA from (R)-pantothenate
Step 1 of 5: pantothenate kinase (EC 2.7.1.33). Genes: coaX (SAMN05661086_02112, A0A1I6JZG5)
  (R)-pantothenate + ATP = (R)-4'-phosphopantothenate + ADP + H(+) [RHEA:16373]
Step 3 of 5: phosphopantothenoylcysteine decarboxylase (EC 4.1.1.36); phosphopantothenate--cysteine ligase (CTP) (EC 6.3.2.5). Genes: coaBC (SAMN05661086_01865, A0A1I6JQ56)
  N-[(R)-4-phosphopantothenoyl]-L-cysteine + H(+) = (R)-4'-phosphopantetheine + CO2 [RHEA:16793]
  (R)-4'-phosphopantothenate + L-cysteine + CTP = N-[(R)-4-phosphopantothenoyl]-L-cysteine + CMP + diphosphate + H(+) [RHEA:19397]
Step 4 of 5: pantetheine-phosphate adenylyltransferase (EC 2.7.7.3). Genes: coaD (SAMN05661086_02442, A0A1I6KI99)
  (R)-4'-phosphopantetheine + ATP + H(+) = 3'-dephospho-CoA + diphosphate [RHEA:19801]
Step 5 of 5: dephospho-CoA kinase (EC 2.7.1.24). Genes: coaE (SAMN05661086_02865, A0A1I6KXT8)
  3'-dephospho-CoA + ATP = ADP + CoA + H(+) [RHEA:18245]
